One subsystem of EMBL GEMs Globicatella sulfidifaciens DSM 15739, a genome-scale metabolic model of Globicatella sulfidifaciens DSM 15739: 3 reactions and 1 gene.
The model file names no subsystems; reactions are grouped by the subsystem or pathway that their identifiers have in BiGG, VMH, KEGG or MetaCyc, so a group may be only a fragment of its pathway.

1. Butyrate kinase, EC 2.7.2.7
   ATP + Butyrate (n-C4:0) → ADP + Butanoyl phosphate  (cytosol)

2. Phosphate butyryltransferase, EC 2.3.1.19
   Butanoyl-CoA + Phosphate ⇌ Coenzyme A + Butanoyl phosphate  (cytosol)
   Genes: WP_078755098.1

3. HCO3 equilibration reaction, EC 4.2.1.1
   CO2 + H2O ⇌ H+ + Bicarbonate  (cytosol)
   Genes: none (spontaneous)

Subsystem: Butanoate metabolism